EMBL GEMs Pantoea dispersa EGD AAK13: Membrane Lipid Metabolism
Organism: Pantoea dispersa EGD AAK13
64 reactions and 33 genes.
The model file names no subsystems; reactions are grouped by the subsystem or pathway that their identifiers have in BiGG, VMH, KEGG or MetaCyc, so a group may be only a fragment of its pathway.

reaction | equation | compartment | EC | gene rule | PMID
Acyl-CoA dehydrogenase (butanoyl-CoA) | Butanoyl-CoA + FAD <-> Crotonoyl-CoA + FADH2 | cytosol | 1.3.99.3 | WP_021506020.1 or WP_021507285.1 or WP_021508957.1 | -
3-hydroxyacyl-CoA dehydratase (3-hydroxybutanoyl-CoA) | (S)-3-Hydroxybutanoyl-CoA <-> Crotonoyl-CoA + H2O | cytosol | 4.2.1.55 | K7H94_RS08980 or WP_021506938.1 or WP_021509154.1 | -
Acyl-CoA dehydrogenase (hexanoyl-CoA) | FAD + Hexanoyl-CoA (n-C6:0CoA) <-> FADH2 + Trans-Hex-2-enoyl-CoA | cytosol | 1.3.99.3 | WP_021506020.1 or WP_021507285.1 or WP_021508957.1 | -
3-hydroxyacyl-CoA dehydratase (3-hydroxyhexanoyl-CoA) | (S)-3-Hydroxyhexanoyl-CoA <-> H2O + Trans-Hex-2-enoyl-CoA | cytosol | 4.2.1.74 | K7H94_RS08980 or WP_021506938.1 or WP_021509154.1 | -
Acyl-CoA dehydrogenase (octanoyl-CoA) | FAD + Octanoyl-CoA (n-C8:0CoA) <-> FADH2 + Trans-Oct-2-enoyl-CoA | cytosol | 1.3.99.3 | WP_021507285.1 or WP_021508957.1 | -
3-hydroxyacyl-CoA dehydratase (3-hydroxyoctanoyl-CoA) | (S)-3-Hydroxyoctanoyl-CoA <-> H2O + Trans-Oct-2-enoyl-CoA | cytosol | 4.2.1.74 | K7H94_RS08980 or WP_021506938.1 or WP_021509154.1 | -
Acyl-CoA dehydrogenase (dodecanoyl-CoA) | Dodecanoyl-CoA (n-C12:0CoA) + FAD -> Trans-Dodec-2-enoyl-CoA + FADH2 | cytosol | 1.3.99.3 | WP_021507285.1 or WP_021508957.1 | -
3-hydroxyacyl-CoA dehydratase (3-hydroxydodecanoyl-CoA) | (S)-3-Hydroxydodecanoyl-CoA <-> Trans-Dodec-2-enoyl-CoA + H2O | cytosol | 4.2.1.74 | K7H94_RS08980 or WP_021506938.1 or WP_021509154.1 | -
Acyl-CoA dehydrogenase (tetradecanoyl-CoA) | FAD + Tetradecanoyl-CoA (n-C14:0CoA) <-> FADH2 + Trans-Tetradec-2-enoyl-CoA | cytosol | 1.3.99.3 | WP_021507285.1 or WP_021508957.1 | -
3-cis-2-trans-enoyl-CoA isomerase | Tetradecenoyl-CoA (n-C14:1CoA) <-> Trans-Tetradec-2-enoyl-CoA | cytosol | 5.3.3.8 | K7H94_RS08980 or WP_021506938.1 or WP_031279193.1 | -
3-hydroxyacyl-CoA dehydratase (3-hydroxytetradecanoyl-CoA) | (S)-3-Hydroxytetradecanoyl-CoA <-> H2O + Trans-Tetradec-2-enoyl-CoA | cytosol | 4.2.1.74 | K7H94_RS08980 or WP_021506938.1 or WP_021509154.1 | -
Acyl-CoA dehydrogenase (octadecanoyl-CoA) | FAD + Stearoyl-CoA (n-C18:0CoA) <-> FADH2 + Trans-Octadec-2-enoyl-CoA | cytosol | - | WP_021507285.1 or WP_021508957.1 | -
3-cis-2-trans-enoyl-CoA isomerase | Octadecenoyl-CoA (n-C18:1CoA) <-> Trans-Octadec-2-enoyl-CoA | cytosol | 5.3.3.8 | K7H94_RS08980 or WP_021506938.1 or WP_031279193.1 | -
3-hydroxyacyl-CoA dehydratase (3-hydroxyoctadecanoyl-CoA) | (S)-3-Hydroxyoctadecanoyl-CoA <-> H2O + Trans-Octadec-2-enoyl-CoA | cytosol | 4.2.1.134 | K7H94_RS08980 or WP_021506938.1 or WP_021509154.1 | -
3-cis-2-trans-enoyl-CoA isomerase | Hexadecenoyl-CoA (n-C16:1CoA) <-> Trans-Hexadec-2-enoyl-CoA | cytosol | 5.3.3.8 | K7H94_RS08980 or WP_021506938.1 or WP_031279193.1 | -
Acyl-CoA dehydrogenase (hexadecanoyl-CoA) | FAD + Palmitoyl-CoA (n-C16:0CoA) <-> FADH2 + Trans-Hexadec-2-enoyl-CoA | cytosol | 1.3.99.3 | WP_021507285.1 or WP_021508957.1 | -
3-hydroxyacyl-CoA dehydratase (3-hydroxyhexadecanoyl-CoA) | (S)-3-Hydroxyhexadecanoyl-CoA <-> H2O + Trans-Hexadec-2-enoyl-CoA | cytosol | 4.2.1.74 | K7H94_RS08980 or WP_021506938.1 or WP_021509154.1 | -
Acetyl-CoA C-acetyltransferase | 2 Acetyl-CoA <-> Acetoacetyl-CoA + CoA | cytosol | 2.3.1.9 | WP_021509153.1 or fadA | -
3-hydroxyacyl-CoA dehydrogenase (acetoacetyl-CoA) | Acetoacetyl-CoA + H+ + NADH <-> (S)-3-Hydroxybutanoyl-CoA + NAD+ | cytosol | 1.1.1.35 | WP_021506938.1 or WP_021509154.1 | -
3-hydroxyacyl-CoA dehydrogenase (acetoacetyl-CoA) | (S)-3-Hydroxybutanoyl-CoA + NAD+ -> Acetoacetyl-CoA + H+ + NADH | cytosol | 1.1.1.35 | WP_021506938.1 or WP_021509154.1 or WP_031279193.1 | -
3-ketoacyl-CoA thiolase | Acetoacetyl-CoA + CoA -> 2 Acetyl-CoA | cytosol | 2.3.1.9 | WP_021509153.1 or fadA | -
Acetyl-CoA C-acyltransferase (butanoyl-CoA) (r) | Acetyl-CoA + Butanoyl-CoA <-> 3-Oxohexanoyl-CoA + CoA | cytosol | 2.3.1.9 | WP_021509153.1 or fadA | -
3-hydroxyacyl-CoA dehydrogenase (3-oxohexanoyl-CoA) | 3-Oxohexanoyl-CoA + H+ + NADH <-> (S)-3-Hydroxyhexanoyl-CoA + NAD+ | cytosol | 1.1.1.35 | WP_021506938.1 or WP_021509154.1 | -
3-hydroxyacyl-CoA dehydrogenase (3-oxohexanoyl-CoA) | (S)-3-Hydroxyhexanoyl-CoA + NAD+ -> 3-Oxohexanoyl-CoA + H+ + NADH | cytosol | 1.1.1.35 | WP_021506938.1 or WP_021509154.1 or WP_031279193.1 | -
Acetyl-CoA C-acyltransferase (hexanoyl-CoA) (r) | Acetyl-CoA + Hexanoyl-CoA (n-C6:0CoA) <-> 3-Oxooctanoyl-CoA + CoA | cytosol | 2.3.1.9 | WP_021509153.1 or fadA | -
3-hydroxyacyl-CoA dehydrogenase (3-oxooctanoyl-CoA) | 3-Oxooctanoyl-CoA + H+ + NADH <-> (S)-3-Hydroxyoctanoyl-CoA + NAD+ | cytosol | 1.1.1.35 | WP_021506938.1 or WP_021509154.1 | -
3-hydroxyacyl-CoA dehydrogenase (3-oxooctanoyl-CoA) | (S)-3-Hydroxyoctanoyl-CoA + NAD+ -> 3-Oxooctanoyl-CoA + H+ + NADH | cytosol | 1.1.1.35 | WP_021506938.1 or WP_021509154.1 or WP_031279193.1 | -
Acetyl-CoA C-acyltransferase (octanoyl-CoA) (r) | Acetyl-CoA + Octanoyl-CoA (n-C8:0CoA) <-> 3-Oxodecanoyl-CoA + CoA | cytosol | 2.3.1.9 | WP_021509153.1 or fadA | -
3-hydroxyacyl-CoA dehydrogenase (3-oxodecanoyl-CoA) | 3-Oxodecanoyl-CoA + H+ + NADH <-> (S)-3-Hydroxydecanoyl-CoA + NAD+ | cytosol | 1.1.1.35 | WP_021506938.1 or WP_021509154.1 | -
3-hydroxyacyl-CoA dehydratase (3-hydroxydecanoyl-CoA) | (S)-3-Hydroxydecanoyl-CoA <-> Trans-Dec-2-enoyl-CoA + H2O | cytosol | 4.2.1.74 | K7H94_RS08980 or WP_021506938.1 or WP_021509154.1 | -
Acyl-CoA dehydrogenase (decanoyl-CoA) | Decanoyl-CoA (n-C10:0CoA) + FAD <-> Trans-Dec-2-enoyl-CoA + FADH2 | cytosol | 1.3.99.3 | WP_021507285.1 or WP_021508957.1 | -
3-hydroxyacyl-CoA dehydrogenase (3-oxodecanoyl-CoA) | (S)-3-Hydroxydecanoyl-CoA + NAD+ -> 3-Oxodecanoyl-CoA + H+ + NADH | cytosol | 1.1.1.35 | WP_021506938.1 or WP_021509154.1 or WP_031279193.1 | -
Acetyl-CoA C-acyltransferase (dodecanoyl-CoA) (r) | Acetyl-CoA + Dodecanoyl-CoA (n-C12:0CoA) <-> 3-Oxotetradecanoyl-CoA + CoA | cytosol | 2.3.1.9 | WP_021509153.1 or fadA | -
3-hydroxyacyl-CoA dehydrogenase (3-oxotetradecanoyl-CoA) | 3-Oxotetradecanoyl-CoA + H+ + NADH <-> (S)-3-Hydroxytetradecanoyl-CoA + NAD+ | cytosol | 1.1.1.35 | WP_021506938.1 or WP_021509154.1 | -
3-hydroxyacyl-CoA dehydrogenase (3-oxotetradecanoyl-CoA) | (S)-3-Hydroxytetradecanoyl-CoA + NAD+ -> 3-Oxotetradecanoyl-CoA + H+ + NADH | cytosol | 1.1.1.35 | WP_021506938.1 or WP_021509154.1 or WP_031279193.1 | -
Acetyl-CoA C-acyltransferase (tetradecanoyl-CoA) (r) | Acetyl-CoA + Tetradecanoyl-CoA (n-C14:0CoA) <-> 3-Oxohexadecanoyl-CoA + CoA | cytosol | 2.3.1.9 | WP_021509153.1 or fadA | -
3-hydroxyacyl-CoA dehydrogenase (3-oxohexadecanoyl-CoA) | 3-Oxohexadecanoyl-CoA + H+ + NADH <-> (S)-3-Hydroxyhexadecanoyl-CoA + NAD+ | cytosol | 1.1.1.35 | WP_021506938.1 or WP_021509154.1 | -
3-hydroxyacyl-CoA dehydrogenase (3-oxohexadecanoyl-CoA) | (S)-3-Hydroxyhexadecanoyl-CoA + NAD+ -> 3-Oxohexadecanoyl-CoA + H+ + NADH | cytosol | 1.1.1.35 | WP_021506938.1 or WP_021509154.1 or WP_031279193.1 | -
Acetyl-CoA acyltransferase (hexadecanoyl-CoA), (r) | 3-Oxooctadecanoyl-CoA + CoA <-> Acetyl-CoA + Palmitoyl-CoA (n-C16:0CoA) | cytosol | - | WP_021509153.1 or fadA | -
Acetyl-CoA carboxylase | Acetyl-CoA + ATP + Bicarbonate -> ADP + H+ + Malonyl-CoA + Phosphate | cytosol | 6.4.1.2 | accA and WP_021508157.1 and accC and accD | -
Malonyl-CoA-ACP transacylase | Acyl carrier protein + Malonyl-CoA <-> CoA + Malonyl-[acyl-carrier protein] | cytosol | 2.3.1.86 | WP_021506406.1 or (acpP and WP_021506406.1) | -
Fatty acid biosynthesis (n-C12:0) | Acetoacetyl-ACP + 14 H+ + 4 Malonyl-[acyl-carrier protein] + 10 NADPH -> 4 Acyl carrier protein + 4 CO2 + Dodecanoyl-ACP (n-C12:0ACP) + 5 H2O + 10 NADP+ | cytosol | - | (fabA and fabI and fabG and fabB) or (fabA and fabI and fabG and WP_031279267.1) or (fabZ and fabI and fabG and fabB) or (fabZ and fabI and fabG and WP_031279267.1) | -
Acetyl-CoA ACP transacylase | Acyl carrier protein + Acetyl-CoA <-> Acetyl-ACP + CoA | cytosol | 2.3.1.86 | K7H94_RS11275 or WP_021506452.1 or WP_021506455.1 or (acpP and K7H94_RS11275) | -
Beta-ketoacyl-ACP synthase | Acetyl-ACP + H+ + Malonyl-[acyl-carrier protein] -> Acyl carrier protein + Acetoacetyl-ACP + CO2 | cytosol | 2.3.1.86 | WP_021506452.1 or WP_021506455.1 or fabB or WP_031279267.1 | -
Fatty acid biosynthesis (n-C14:0) | Acetoacetyl-ACP + 17 H+ + 5 Malonyl-[acyl-carrier protein] + 12 NADPH -> 5 Acyl carrier protein + 5 CO2 + 6 H2O + Myristoyl-ACP (n-C14:0ACP) + 12 NADP+ | cytosol | - | (fabA and fabI and fabG and fabB) or (fabA and fabI and fabG and WP_031279267.1) or (fabZ and fabI and fabG and fabB) or (fabZ and fabI and fabG and WP_031279267.1) | -
Phosphatidic acid synthase (Ecoli) | Glycerol 3-phosphate + 0.14 Cis-hexadec-9-enoyl-[acyl-carrier protein] (n-C16:1) + 0.04 Myristoyl-ACP (n-C14:0ACP) + Cis-octadec-11-enoyl-[acyl-carrier protein] (n-C18:1) + 0.72 Palmitoyl-ACP (n-C16:0ACP) + 0.1 Cis-tetradec-7-enoyl-[acyl-carrier protein] (n-C14:1) -> 2 Acyl carrier protein + 0.02 Phosphatidate (E.coli) | cytosol | - | WP_021509595.1 and WP_031279763.1 | -
CDP-Diacylglycerol synthetase (Ecoli) | CTP + H+ + 0.02 Phosphatidate (E.coli) <-> Diphosphate + 0.02 CDPdiacylglycerol (E coli) | cytosol | - | WP_021507485.1 | -
CDP-Diacylglycerol pyrophostatase (Ecoli) | H2O + 0.02 CDPdiacylglycerol (E coli) -> CMP + 2 H+ + 0.02 Phosphatidate (E.coli) | cytosol | - | WP_021507045.1 | -
Phosphatidylglycerol synthase (Ecoli) | Glycerol 3-phosphate + 0.02 CDPdiacylglycerol (E coli) <-> CMP + H+ + 0.02 Phosphatidylglycerophosphate (Ecoli) | cytosol | - | pgsA | -
Phosphatidylglycerol phosphate phosphatase (Ecoli) | H2O + 0.02 Phosphatidylglycerophosphate (Ecoli) -> Phosphate + 0.02 Phosphatidylglycerol (Ecoli) | cytosol | 3.1.3.27 | pgpB or WP_021507165.1 | -
Phosphatidylserine syntase (Ecoli) | L-Serine + 0.02 CDPdiacylglycerol (E coli) <-> CMP + H+ + 0.02 Phosphatidylserine (Ecoli) | cytosol | - | WP_021506460.1 | -
Phosphatidylserine decarboxylase (Ecoli) | H+ + 0.02 Phosphatidylserine (Ecoli) -> CO2 + 0.02 Phosphatidylethanolamine (ecoli) | cytosol | 4.1.1.65 | asd | -
Fatty acid biosynthesis (n-C14:1) | Acetoacetyl-ACP + 16 H+ + 5 Malonyl-[acyl-carrier protein] + 11 NADPH -> 5 Acyl carrier protein + 5 CO2 + 6 H2O + 11 NADP+ + Cis-tetradec-7-enoyl-[acyl-carrier protein] (n-C14:1) | cytosol | - | fabA and fabZ and fabI and fabG and fabB | -
Fatty acid biosynthesis (n-C16:0) | Acetoacetyl-ACP + 20 H+ + 6 Malonyl-[acyl-carrier protein] + 14 NADPH -> 6 Acyl carrier protein + 6 CO2 + 7 H2O + 14 NADP+ + Palmitoyl-ACP (n-C16:0ACP) | cytosol | - | (fabA and fabI and fabG and fabB) or (fabA and fabI and fabG and WP_031279267.1) or (fabZ and fabI and fabG and fabB) or (fabZ and fabI and fabG and WP_031279267.1) | -
Fatty acid biosynthesis (n-C16:1) | Acetoacetyl-ACP + 19 H+ + 6 Malonyl-[acyl-carrier protein] + 13 NADPH -> 6 Acyl carrier protein + 6 CO2 + 7 H2O + Cis-hexadec-9-enoyl-[acyl-carrier protein] (n-C16:1) + 13 NADP+ | cytosol | - | fabA and fabZ and fabI and fabG and fabB | -
Fatty acid biosynthesis (n-C18:1) | Acetoacetyl-ACP + 22 H+ + 7 Malonyl-[acyl-carrier protein] + 15 NADPH -> 7 Acyl carrier protein + 7 CO2 + 8 H2O + 15 NADP+ + Cis-octadec-11-enoyl-[acyl-carrier protein] (n-C18:1) | cytosol | - | fabA and fabZ and fabI and fabG and fabB and WP_031279267.1 | -
3-hydroxy-myristoyl-ACP synthesis | Dodecanoyl-ACP (n-C12:0ACP) + 2 H+ + Malonyl-[acyl-carrier protein] + NADPH -> (R)-3-Hydroxytetradecanoyl-[acyl-carrier protein] + Acyl carrier protein + CO2 + NADP+ | cytosol | - | (fabG and fabB) or (fabG and WP_031279267.1) | -
Beta-ketoacyl-ACP synthase (2) | Acetyl-CoA + H+ + Malonyl-[acyl-carrier protein] -> Acetoacetyl-ACP + CO2 + CoA | cytosol | 2.3.1.180 | K7H94_RS11275 or WP_021506452.1 or WP_021506455.1 | -
Malonyl-ACP decarboxylase | H+ + Malonyl-[acyl-carrier protein] -> Acetyl-ACP + CO2 | cytosol | 4.1.1.87 | WP_021506452.1 or WP_021506455.1 or fabB | -
Acetyl-CoA C-acyltransferase (decanoyl-CoA) (r) | 3-Oxododecanoyl-CoA + CoA -> Acetyl-CoA + Decanoyl-CoA (n-C10:0CoA) | cytosol | 2.3.1.9 | WP_021509153.1 or fadA | -
3-hydroxyacyl-CoA dehydrogenase (3-oxododecanoyl-CoA) | 3-Oxododecanoyl-CoA + H+ + NADH <-> (S)-3-Hydroxydodecanoyl-CoA + NAD+ | cytosol | 1.1.1.35 | WP_021506938.1 or WP_021509154.1 | -
3-hydroxyacyl-CoA dehydrogenase (3-oxododecanoyl-CoA) | (S)-3-Hydroxydodecanoyl-CoA + NAD+ -> 3-Oxododecanoyl-CoA + H+ + NADH | cytosol | 1.1.1.35 | WP_021506938.1 or WP_021509154.1 or WP_031279193.1 | -
3-hydroxyacyl-CoA dehydrogenase (3-oxooctadecanoyl-CoA), peroxisomal | 3-Oxooctadecanoyl-CoA + H+ + NADH <-> (S)-3-Hydroxyoctadecanoyl-CoA + NAD+ | cytosol | 1.1.1.35 | WP_021506938.1 or WP_021509154.1 | -
3-hydroxyacyl-CoA dehydrogenase (3-oxooctadecanoyl-CoA) | (S)-3-Hydroxyoctadecanoyl-CoA + NAD+ -> 3-Oxooctadecanoyl-CoA + H+ + NADH | cytosol | 1.1.1.35 | WP_021506938.1 or WP_021509154.1 or WP_031279193.1 | -

Genes: WP_021509153.1, fadA, accA, WP_021508157.1, accC, accD, WP_021506020.1, WP_021507285.1, WP_021508957.1, K7H94_RS11275, WP_021506452.1, WP_021506455.1, acpP, fabA, fabI, fabG, fabB, WP_031279267.1, fabZ, WP_021507045.1, K7H94_RS08980, WP_021506938.1, WP_031279193.1, WP_021507485.1, WP_021509154.1, WP_021506406.1, WP_021509595.1, WP_031279763.1, pgpB, WP_021507165.1, pgsA, asd, WP_021506460.1